Organism: Miscanthus sinensis
Source: MapMan bin assignment (PLAZA 5.0)

Genes assigned to this bin (2):
- Misin08G267200
- Misin07G496600

MapMan bin: Protein homeostasis > proteolysis > serine-type peptidase activities > S49-class plastidial protease (SppA)
Identifier: 19.4.2.5
Parent bin: Protein homeostasis > proteolysis > serine-type peptidase activities
